Biotin biosynthesis in Viridibacillus arvi

Class: Cofactor biosynthesis. Proteins placed by automatic annotation (unreviewed entries).

Sub-pathway: biotin from 7,8-diaminononanoate
Step 2 of 2: biotin synthase (EC 2.8.1.6). Genes: bioB (AMD00_16910, A0A0M0LH18)
  (4R,5S)-dethiobiotin + (sulfur carrier)-SH + 2 reduced [2Fe-2S]-[ferredoxin] + 2 S-adenosyl-L-methionine = (sulfur carrier)-H + biotin + 2 5'-deoxyadenosine + 2 L-methionine + 2 oxidized [2Fe-2S]-[ferredoxin] [RHEA:22060]
